# RNA degradation - Burkholderia anthina
KEGG pathway bann03018
Organism: Burkholderia anthina (Prokaryotes > Bacteria > Betaproteobacteria > Burkholderia)
Derived from the reference map by orthology, which does not show that the pathway is active here.
Only part of this genome's gene assignments is listed here.
Class: Genetic Information Processing > Folding, sorting and degradation

[Genes]
  ppk1 (JFN94_06370): polyphosphate kinase [K00937; EC 2.7.4.1]
  pnp (JFN94_11585): polyribonucleotide nucleotidyltransferase [K00962; EC 2.7.7.8]
  pcnB (JFN94_03520): poly(A) polymerase [K00970; EC 2.7.7.19]
  eno (JFN94_10715): enolase 1/2/3 [K01689; EC 4.2.1.11]
  rho (JFN94_09205): transcription termination factor Rho [K03628]
  recQ (JFN94_01340): ATP-dependent DNA helicase RecQ [K03654; EC 5.6.2.4]
  hfq (JFN94_07790): RNA chaperone Hfq [K03666]
  hfq (JFN94_09090): RNA chaperone Hfq [K03666]
  dnaK (JFN94_03480): molecular chaperone DnaK [K04043]
  groL (JFN94_04090): chaperonin GroEL [K04077; EC 5.6.1.7]
  groL (JFN94_20365): chaperonin GroEL [K04077; EC 5.6.1.7]
  JFN94_05380: Rne/Rng family ribonuclease [K08300; EC 3.1.26.12]
  rnr (JFN94_07875): ribonuclease R [K12573; EC 3.1.13.1]
  ppk2 (JFN94_23775): polyphosphate kinase [K22468; EC 2.7.4.34]
